Organism: Aegilops tauschii
Source: MapMan bin assignment (PLAZA 5.0)

Genes assigned to this bin (1):
- AET3Gv20560000

MapMan bin: Protein biosynthesis > organelle machinery > plastidial ribosome > large ribosomal subunit proteome > component psRPL31
Identifier: 17.7.2.1.26
Parent bin: Protein biosynthesis > organelle machinery > plastidial ribosome > large ribosomal subunit proteome
